MapMan bin: RNA processing
Species: Setaria viridis
Database: MapMan bin assignment (PLAZA 5.0)
Identifier: 16
Child terms with annotated genes: RNA processing > RNA 5'-end capping (5); RNA processing > messenger ribonucleoparticle (mRNP) export (35); RNA processing > organelle machinery (150); RNA processing > pre-mRNA splicing (163); RNA processing > RNA 3'-end processing (37); RNA processing > RNA surveillance (60); RNA processing > RNA modification (96); RNA processing > ribonuclease activities (22); RNA processing > RNA chaperone activities (5); RNA processing > mRNA sequestration (29); RNA processing > mRNA silencing (36)

RNA processing > RNA 5'-end capping (5):
LOC117865218 LOC117860557 LOC117839301 LOC117841745 LOC117866810

RNA processing > messenger ribonucleoparticle (mRNP) export (35):
- Sevir.5G378175
- LOC117850659 (zinc finger CCCH domain-containing protein 34)
- LOC117848961 (DEAD-box ATP-dependent RNA helicase 15)
- LOC117849822 (SAC3 family protein A)
- LOC117839290 (THO complex subunit 1)
- LOC117860885 (uncharacterized LOC117860885)
- LOC117841690 (zinc finger CCCH domain-containing protein 19)
- LOC117838174 (DEAD-box ATP-dependent RNA helicase 38)
- LOC117857711 (protein DELETION OF SUV3 SUPPRESSOR 1(I))
- LOC117863904 (putative nuclear RNA export factor SDE5)
- LOC117842014 (enhanced ethylene response protein 5)
- LOC117843747 (THO complex subunit 6)
- LOC117843805 (nuclear pore complex protein NUP214)
- Sevir.1G226800
- LOC117837821 (uncharacterized LOC117837821)
- LOC117838407 (THO complex subunit 4A)
- LOC117857281 (THO complex subunit 2)
- LOC117839355 (THO complex subunit 5A)
- LOC117839158 (probable calcium-binding protein CML8)
- LOC117844832 (putative nuclear RNA export factor SDE5)
- LOC117847939 (zinc finger CCCH domain-containing protein 32)
- LOC117845594 (probable calcium-binding protein CML13)
- LOC117843767 (THO complex subunit 3)
- LOC117855077 (DEAD-box ATP-dependent RNA helicase 15)
- LOC117838751 (THO complex subunit 7A)
- LOC117838206 (THO complex subunit 7B)
- LOC117860145 (mRNA export factor GLE1)
- LOC117836407 (SAC3 family protein C)
- LOC117846493 (THO complex subunit 4B)
- Sevir.1G153700
- LOC117853152 (THO complex subunit 4A)
- LOC117852621 (THO complex subunit 4D)
- LOC117846468 (SAC3 family protein B)
- LOC117855468 (SMR domain-containing protein At5g58720)
- LOC117862147 (THO complex subunit 4D)

RNA processing > organelle machinery (150):
- LOC117833630 (CRM-domain containing factor CFM3, chloroplastic/mitochondrial)
- LOC117833653 (uncharacterized LOC117833653)
- LOC117833719 (uncharacterized LOC117833719)
- LOC117833797 (uncharacterized LOC117833797)
- LOC117834529 (pentatricopeptide repeat-containing protein OTP51, chloroplastic)
- LOC117835106 (RNA-binding protein CP29B, chloroplastic)
- LOC117836337 (pentatricopeptide repeat-containing protein At3g02330, mitochondrial)
- LOC117836573 (uncharacterized LOC117836573)
- LOC117836599 (pentatricopeptide repeat-containing protein At3g13880)
- LOC117836825 (organelle RRM domain-containing protein 1, chloroplastic)
- LOC117836832 (pentatricopeptide repeat-containing protein At5g46580, chloroplastic)
- LOC117837402 (DExH-box ATP-dependent RNA helicase DExH15 chloroplastic)
- LOC117837597 (pentatricopeptide repeat-containing protein At4g21300)
- LOC117837777 (CRS2-associated factor 1, chloroplastic)
- LOC117837780 (DEAD-box ATP-dependent RNA helicase 3B, chloroplastic)
- LOC117837971 (pentatricopeptide repeat-containing protein At4g18520, chloroplastic)
- LOC117838207 (nuclear intron maturase 2, mitochondrial)
- LOC117838241 (pentatricopeptide repeat-containing protein ATP4, chloroplastic)
- LOC117838455 (pentatricopeptide repeat-containing protein At5g67570, chloroplastic)
- LOC117838508 (pentatricopeptide repeat-containing protein At5g19020, mitochondrial)
- LOC117838513 (uncharacterized LOC117838513)
- LOC117838793 (putative pentatricopeptide repeat-containing protein At3g25060, mitochondrial)
- LOC117838899 (pentatricopeptide repeat-containing protein At2g02980, chloroplastic)
- LOC117839129 (protein WHAT'S THIS FACTOR 9, mitochondrial)
- LOC117839547 (pentatricopeptide repeat-containing protein At2g22410, mitochondrial)
- LOC117839548 (pentatricopeptide repeat-containing protein At1g05750, chloroplastic)
- LOC117839560 (protein high chlorophyll fluorescent 107)
- LOC117840615 (transcription termination factor MTERF4, chloroplastic)
- LOC117840793 (pentatricopeptide repeat-containing protein At5g08305)
- LOC117840801 (pentatricopeptide repeat-containing protein At4g18520, chloroplastic)
- LOC117840966 (peptidyl-tRNA hydrolase, mitochondrial)
- LOC117841996 (protein THYLAKOID ASSEMBLY 8-like, chloroplastic)
- LOC117841999 (pentatricopeptide repeat-containing protein At1g80270, mitochondrial)
- LOC117843492 (uncharacterized LOC117843492)
- LOC117843724 (pentatricopeptide repeat-containing protein At1g59720, chloroplastic/mitochondrial)
- LOC117843917 (uncharacterized LOC117843917)
- LOC117844502 (pentatricopeptide repeat-containing protein At4g32430, mitochondrial)
- LOC117844550 (28 kDa ribonucleoprotein, chloroplastic)
- LOC117844554 (pentatricopeptide repeat-containing protein At1g74600, chloroplastic)
- LOC117844558 (uncharacterized LOC117844558)
- LOC117844731 (probable polyribonucleotide nucleotidyltransferase 1, chloroplastic)
- LOC117844794 (DEAD-box ATP-dependent RNA helicase 53)
- LOC117844821 (uncharacterized LOC117844821)
- LOC117844836 (RNA-binding protein CP29B, chloroplastic)
- LOC117844858 (pentatricopeptide repeat-containing protein At1g25360)
- LOC117844887 (pentatricopeptide repeat-containing protein CRP1, chloroplastic)
- LOC117845031 (pentatricopeptide repeat-containing protein ELI1, chloroplastic)
- LOC117845042 (uncharacterized LOC117845042)
- LOC117845211 (uncharacterized LOC117845211)
- LOC117845223 (chloroplast stem-loop binding protein of 41 kDa a, chloroplastic)
- LOC117845416 (RCC1 domain-containing protein RUG3, mitochondrial)
- LOC117845426 (RNA-binding protein CP33, chloroplastic)
- LOC117845888 (uncharacterized LOC117845888)
- LOC117846593 (uncharacterized LOC117846593)
- LOC117846807 (transcription termination factor MTERF4, chloroplastic)
- LOC117846811 (uncharacterized LOC117846811)
- LOC117847376 (glycine-rich RNA-binding protein 4, mitochondrial)
- LOC117847932 (pentatricopeptide repeat-containing protein At1g15510, chloroplastic)
- LOC117848146 (uncharacterized LOC117848146)
- LOC117848192 (probable receptor-like protein kinase At2g42960)
- LOC117848514 (peptidyl-tRNA hydrolase, mitochondrial)
- LOC117848680 (pentatricopeptide repeat-containing protein At4g14850)
- LOC117848731 (DEAD-box ATP-dependent RNA helicase 9)
- LOC117848818 (pentatricopeptide repeat-containing protein At3g49170, chloroplastic)
- LOC117849987 (pentatricopeptide repeat-containing protein At4g14170)
- LOC117850385 (protein WHAT'S THIS FACTOR 1, chloroplastic)
- LOC117850450 (pentatricopeptide repeat-containing protein At4g14050, mitochondrial)
- LOC117850605 (pentatricopeptide repeat-containing protein At2g20540)
- LOC117850871 (protein PIGMENT DEFECTIVE 338, chloroplastic)
- LOC117850919 (chloroplast stem-loop binding protein of 41 kDa b, chloroplastic)
- LOC117851434 (uncharacterized LOC117851434)
- LOC117851611 (pentatricopeptide repeat-containing protein At4g13650)
- LOC117852320 (uncharacterized LOC117852320)
- LOC117852622 (uncharacterized LOC117852622)
- LOC117852980 (pentatricopeptide repeat-containing protein At4g30700)
- LOC117853011 (uncharacterized exonuclease domain-containing protein At3g15140)
- LOC117853191 (nuclear intron maturase 4, mitochondrial)
- LOC117853395 (pentatricopeptide repeat-containing protein At1g62260, mitochondrial)
- LOC117853689 (pentatricopeptide repeat-containing protein At3g61360)
- LOC117853847 (uncharacterized LOC117853847)
- LOC117853894 (nuclear intron maturase 3, mitochondrial)
- LOC117853937 (RNA-binding protein CP29B, chloroplastic)
- LOC117854090 (multiple organellar RNA editing factor 2, chloroplastic)
- LOC117854263 (multiple organellar RNA editing factor 2, chloroplastic)
- LOC117855032 (putative pentatricopeptide repeat-containing protein At1g56570)
- LOC117855081 (ribonuclease III domain-containing protein RNC1, chloroplastic)
- LOC117855091 (endoribonuclease YBEY, chloroplastic)
- LOC117856745 (putative pentatricopeptide repeat-containing protein At3g11460, mitochondrial)
- LOC117856816 (uncharacterized LOC117856816)
- LOC117856953 (pentatricopeptide repeat-containing protein At3g13880)
- LOC117856959 (CRS2-associated factor 2, chloroplastic)
- LOC117856978 (pentatricopeptide repeat-containing protein At4g32450, mitochondrial)
- LOC117857121 (ribonuclease J)
- LOC117857151 (pentatricopeptide repeat-containing protein CRR2, chloroplastic)
- LOC117857252 (pentatricopeptide repeat-containing protein At1g80270, mitochondrial)
- LOC117857282 (glycine-rich RNA-binding protein 4, mitochondrial)
- LOC117857362 (zinc finger protein VAR3, chloroplastic)
- LOC117857370 (putative pentatricopeptide repeat-containing protein At1g17630)
- LOC117857488 (uncharacterized LOC117857488)
- LOC117857513 (pentatricopeptide repeat-containing protein At1g30610, chloroplastic)
- LOC117857556 (uncharacterized LOC117857556)
- LOC117857638 (protein PIGMENT DEFECTIVE 338, chloroplastic)
- LOC117857722 (pentatricopeptide repeat-containing protein At1g10910, chloroplastic)
- LOC117857882 (putative pentatricopeptide repeat-containing protein At5g09950)
- LOC117857965 (putative pentatricopeptide repeat-containing protein At1g64310)
- LOC117858077 (pentatricopeptide repeat-containing protein At5g19020, mitochondrial)
- LOC117858332 (chloroplastic group IIB intron splicing facilitator CRS2, chloroplastic)
- LOC117858617 (phospholipase A1-II 1)
- LOC117858622 (ribonuclease II, chloroplastic/mitochondrial)
- LOC117859027 (pentatricopeptide repeat-containing protein At3g09650, chloroplastic)
- LOC117859028 (peptidyl-tRNA hydrolase, mitochondrial)
- LOC117859310 (pentatricopeptide repeat-containing protein At5g55740, chloroplastic)
- LOC117859971 (CRS2-associated factor 1, mitochondrial)
- LOC117860410 (uncharacterized LOC117860410)
- LOC117860568 (CRS2-associated factor 2, mitochondrial)
- LOC117860614 (uncharacterized LOC117860614)
- LOC117860624 (multiple organellar RNA editing factor 9, chloroplastic)
- LOC117860625 (organelle RRM domain-containing protein 2, mitochondrial)
- LOC117860639 (pentatricopeptide repeat-containing protein At2g03880, mitochondrial)
- LOC117860648 (28 kDa ribonucleoprotein, chloroplastic)
- LOC117860839 (pentatricopeptide repeat-containing protein At3g59040)
- LOC117860906 (pentatricopeptide repeat-containing protein At1g19720)
- LOC117861235 (chloroplastic group IIA intron splicing facilitator CRS1, chloroplastic)
- LOC117861309 (peptidyl-tRNA hydrolase, mitochondrial)
- LOC117861321 (pentatricopeptide repeat-containing protein At3g16010)
- LOC117861942 (pentatricopeptide repeat-containing protein At3g42630)
- LOC117861946 (pentatricopeptide repeat-containing protein DOT4, chloroplastic)
- LOC117862156 (ribonuclease E/G-like protein, chloroplastic)
- LOC117862389 (polyribonucleotide nucleotidyltransferase 2, mitochondrial)
- LOC117862750 (multiple organellar RNA editing factor 3, mitochondrial)
- LOC117862978 (multiple organellar RNA editing factor 2, chloroplastic)
- LOC117862994 (uncharacterized LOC117862994)
- LOC117863450 (pentatricopeptide repeat-containing protein At2g13600)
- LOC117863553 (pentatricopeptide repeat-containing protein At3g09040, mitochondrial)
- LOC117864098 (CRM-domain containing factor CFM2, chloroplastic)
- LOC117864101 (uncharacterized LOC117864101)
- LOC117864147 (28 kDa ribonucleoprotein, chloroplastic)
- LOC117864834 (pentatricopeptide repeat-containing protein At3g22150, chloroplastic)
- LOC117865309 (pentatricopeptide repeat-containing protein At1g51965, mitochondrial)
- LOC117865334 (endoribonuclease YBEY, chloroplastic)
- LOC117865557 (pentatricopeptide repeat-containing protein At4g15720)
- LOC117866192 (pentatricopeptide repeat-containing protein At1g74900, mitochondrial)
- LOC117866339 (pentatricopeptide repeat-containing protein At4g14850)
- LOC140220132 (pentatricopeptide repeat-containing protein At2g44880)
- LOC140223277 (pentatricopeptide repeat-containing protein At3g63370, chloroplastic-like)
- LOC140223542 (putative pentatricopeptide repeat-containing protein At5g08490)
- Sevir.2G278600
- Sevir.2G296700
- Sevir.7G026500
- Sevir.9G117500

RNA processing > pre-mRNA splicing (163):
LOC117833080 LOC117833318 LOC117833410 LOC117833552 LOC117835578 LOC117835771 LOC117835772 LOC117836081 LOC117836180 LOC117836221 LOC117836352 LOC117836505 LOC117837238 LOC117837456 LOC117837552 LOC117837604 LOC117837731 LOC117838097 LOC117838108 LOC117838153 LOC117838181 LOC117838243 LOC117838324 LOC117838339 LOC117838604
LOC117838640 LOC117838650 LOC117838702 LOC117838950 LOC117838955 LOC117838984 LOC117839003 LOC117839180 LOC117839557 LOC117839761 LOC117840051 LOC117840179 LOC117840315 LOC117840569 LOC117840601 LOC117840827 LOC117840853 LOC117840907 LOC117840953 LOC117841652 LOC117841719 LOC117841742 LOC117842027 LOC117842668 LOC117842751
LOC117843377 LOC117843524 LOC117843533 LOC117843774 LOC117843827 LOC117844072 LOC117844925 LOC117845186 LOC117845433 LOC117845676 LOC117845839 LOC117846360 LOC117846583 LOC117846817 LOC117847061 LOC117847145 LOC117847146 LOC117847218 LOC117847219 LOC117847741 LOC117847843 LOC117848129 LOC117848485 LOC117848509 LOC117848803
LOC117848868 LOC117848880 LOC117848895 LOC117848961 LOC117849202 LOC117849461 LOC117849480 LOC117849727 LOC117849824 LOC117849857 LOC117850123 LOC117850326 LOC117850335 LOC117850378 LOC117851283 LOC117851376 LOC117851526 LOC117851713 LOC117851952 LOC117852057 LOC117852076 LOC117852077 LOC117852234 LOC117852270 LOC117852451
LOC117852658 LOC117852733 LOC117852951 LOC117852959 LOC117853077 LOC117853160 LOC117853279 LOC117854034 LOC117854718 LOC117855077 LOC117855267 LOC117855978 LOC117856079 LOC117856814 LOC117856911 LOC117857079 LOC117857109 LOC117857237 LOC117857551 LOC117857578 LOC117857738 LOC117857854 LOC117858070 LOC117858086 LOC117858139
LOC117858404 LOC117858564 LOC117859226 LOC117859574 LOC117859672 LOC117859679 LOC117859918 LOC117860014 LOC117860019 LOC117860307 LOC117860643 LOC117860903 LOC117861035 LOC117861056 LOC117861269 LOC117861277 LOC117861377 LOC117861598 LOC117861639 LOC117862204 LOC117862503 LOC117862875 LOC117862914 LOC117863010 LOC117863174
LOC117863309 LOC117863317 LOC117863668 LOC117863783 LOC117864045 LOC117864163 LOC117864507 LOC117864781 LOC117865026 LOC117865418 LOC117866898 LOC140222041 Sevir.3G252301

RNA processing > RNA 3'-end processing (37):
LOC117858529 LOC117848245 LOC117865271 Sevir.2G206000 LOC117837515 LOC117837421 LOC117864825 LOC117860063 LOC117865322 LOC117844130 LOC117846562 LOC117853971 LOC117840675 LOC117866551 LOC117855493 LOC117842935 LOC117855988 Sevir.2G450500 LOC117842297 LOC117846609 LOC117847245 LOC117846621 LOC117861214 Sevir.6G142500 LOC117839494
LOC117859612 LOC117851507 LOC117857614 LOC117837729 LOC117839097 LOC117833915 LOC117838706 LOC117851750 LOC117835045 Sevir.6G034850 LOC117849961 LOC117848348

RNA processing > RNA surveillance (60):
LOC117848033, LOC117841462, LOC117855963, Sevir.9G543932, LOC117838183, LOC117860453, LOC117845557, LOC117860320, LOC117848098, LOC117856743, LOC117858580, LOC117844837, LOC117836186, LOC117858015, LOC117838716, LOC117848777, LOC117850581, LOC117833781, LOC117843318, LOC117850034, LOC117839620, LOC117838486, LOC117847265, LOC117863822, LOC117838495,
LOC117836155, LOC117858099, LOC117836305, LOC117856844, LOC117839418, LOC117837530, LOC117855987, LOC117852762, Sevir.1G349000, LOC117837543, LOC117850128, LOC117864035, LOC117849602, LOC117838354, LOC117854824, LOC117838081, LOC117857334, LOC117837817, LOC117866550, LOC117860669, LOC117851890, LOC117864019, LOC117835115, LOC117862806, LOC117833276,
LOC117852087, LOC117864345, LOC117858444, LOC117842388, LOC117865016, LOC117860452, LOC117841550, LOC117865208, LOC117854538, LOC117838172

RNA processing > RNA modification (96):
LOC117833033 LOC117834778 LOC117834787 LOC117835058 LOC117835817 LOC117835979 LOC117836257 LOC117837251 LOC117837489 LOC117837507 LOC117837563 LOC117838109 LOC117838123 LOC117838326 LOC117838766 LOC117838952 LOC117839016 LOC117839099 LOC117839305 LOC117839477 LOC117839515 LOC117840142 LOC117840267 LOC117840655 LOC117842293
LOC117843619 LOC117844671 LOC117844772 LOC117844787 LOC117844830 LOC117844881 LOC117844923 LOC117845245 LOC117845468 LOC117846431 LOC117846474 LOC117846616 LOC117847955 LOC117848075 LOC117848486 LOC117848592 LOC117849432 LOC117849533 LOC117849586 LOC117849795 LOC117849941 LOC117849962 LOC117850694 LOC117850732 LOC117850894
LOC117851492 LOC117851516 LOC117851612 LOC117851714 LOC117852421 LOC117852482 LOC117853055 LOC117854232 LOC117856802 LOC117856869 LOC117856931 LOC117857494 LOC117857537 LOC117857584 LOC117858084 LOC117858288 LOC117858318 LOC117858712 LOC117858713 LOC117859651 LOC117859697 LOC117859825 LOC117860180 LOC117860481 LOC117860686
LOC117860823 LOC117860849 LOC117860907 LOC117862333 LOC117862459 LOC117862772 LOC117863474 LOC117863895 LOC117864013 LOC117864419 LOC117864993 LOC117865229 LOC117865476 LOC117865715 LOC117865749 LOC117865960 LOC117866514 Sevir.2G412500 Sevir.4G161900 Sevir.5G177575 Sevir.9G249233

RNA processing > ribonuclease activities (22):
- LOC117865054 (probable ribonuclease P/MRP protein subunit POP5)
- LOC117848526 (ribonuclease MRP protein subunit POP4)
- LOC117842075 (uncharacterized LOC117842075)
- LOC117857335 (proteinaceous RNase P 2)
- LOC117866292 (uncharacterized LOC117866292)
- LOC117841744 (nuclear ribonuclease Z)
- Sevir.1G011066
- LOC117854633 (uncharacterized LOC117854633)
- LOC117833339 (uncharacterized LOC117833339)
- LOC117840475 (uncharacterized LOC117840475)
- LOC117848425 (probable ribonuclease P/MRP protein subunit POP5)
- LOC117847271 (nuclear ribonuclease Z)
- LOC117848455 (proteinaceous RNase P 1, chloroplastic/mitochondrial)
- LOC117854137 (ribonucleases P/MRP protein subunit POP1)
- LOC117864221 (uncharacterized LOC117864221)
- LOC117843092 (tRNase Z TRZ1)
- Sevir.1G011132
- LOC117850337 (proteinaceous RNase P 1, chloroplastic/mitochondrial)
- LOC117837441 (uncharacterized LOC117837441)
- Sevir.5G006900
- LOC117844689 (uncharacterized LOC117844689)
- LOC117862364 (uncharacterized LOC117862364)

RNA processing > RNA chaperone activities (5):
LOC117837859, LOC117861237, LOC117862568, LOC117865094, LOC117866286

RNA processing > mRNA sequestration (29):
- LOC117837865 (polyadenylate-binding protein RBP45)
- LOC117846831 (zinc finger CCCH domain-containing protein 67)
- LOC117838705 (polyadenylate-binding protein RBP47B')
- LOC117860711 (RNA-binding protein L)
- LOC117845928 (polyadenylate-binding protein RBP45A)
- LOC117844500 (zinc finger CCCH domain-containing protein 10)
- LOC117857111 (nuclear transport factor 2)
- LOC117833483 (oligouridylate-binding protein 1B)
- LOC117858036 (zinc finger CCCH domain-containing protein 2)
- LOC117858456 (polyadenylate-binding protein RBP47)
- LOC117864621 (ribonuclease TUDOR 2)
- LOC117865142 (nuclear transport factor 2)
- LOC117843171 (zinc finger CCCH domain-containing protein 50)
- LOC117852505 (ribonuclease TUDOR 1)
- LOC117864124 (RNA-binding protein L)
- LOC117845127 (polyadenylate-binding protein RBP45)
- LOC117850663 (zinc finger CCCH domain-containing protein 35)
- LOC117837833 (nuclear transport factor 2)
- LOC117863049 (nuclear transport factor 2)
- LOC117848427 (zinc finger CCCH domain-containing protein 33)
- LOC117848052 (zinc finger CCCH domain-containing protein 37)
- Sevir.7G090900
- LOC117845259 (polyadenylate-binding protein RBP47)
- LOC117838655 (zinc finger CCCH domain-containing protein 24)
- LOC117846608 (uncharacterized LOC117846608)
- LOC117860450 (RNA-binding protein 208)
- LOC117864231 (polyadenylate-binding protein RBP47)
- LOC117845662 (nuclear transport factor 2)
- LOC117846295 (zinc finger CCCH domain-containing protein 10)

RNA processing > mRNA silencing (36):
- LOC117855119 (double-stranded RNA-binding protein 1)
- LOC117852646 (protein argonaute 1D)
- LOC117857969 (probable RNA-dependent RNA polymerase SHL2)
- LOC117845339 (SNF2 domain-containing protein CLASSY 1)
- LOC117856796 (protein HASTY 1)
- LOC117866868 (double-stranded RNA-binding protein 8)
- LOC117866871 (double-stranded RNA-binding protein 8)
- LOC117852309 (G patch domain-containing protein TGH homolog)
- LOC117862166 (serrate RNA effector molecule)
- LOC117853682 (serrate RNA effector molecule)
- LOC117837432 (large ribosomal subunit protein eL24)
- LOC117865631 (double-stranded RNA-binding protein 8)
- LOC117852532 (UTP:RNA uridylyltransferase 1)
- LOC117859987 (probable RNA-dependent RNA polymerase SHL2)
- LOC117839242 (endoribonuclease Dicer homolog 1)
- LOC117845163 (small RNA 2'-O-methyltransferase)
- LOC117848443 (uncharacterized LOC117848443)
- LOC117857366 (large ribosomal subunit protein eL24)
- LOC117860364 (probable RNA-dependent RNA polymerase SHL2)
- LOC117865828 (protein argonaute 1B)
- LOC117863333 (endoribonuclease Dicer homolog 4)
- LOC117839024 (peptidyl-prolyl cis-trans isomerase CYP40)
- LOC117866891 (serrate RNA effector molecule)
- LOC117864190 (small RNA degrading nuclease 1)
- LOC117850864 (large ribosomal subunit protein eL24)
- LOC117841691 (protein argonaute 1C)
- LOC117838179 (uncharacterized LOC117838179)
- LOC117857409 (protein HESO1)
- LOC117854224 (peptidyl-prolyl cis-trans isomerase CYP40)
- LOC117852317 (protein argonaute PNH1)
- LOC117864971 (small RNA degrading nuclease 1)
- LOC117857410 (protein HESO1)
- LOC117848207 (uncharacterized LOC117848207)
- Sevir.9G517900
- LOC117846359 (large ribosomal subunit protein eL24)
- LOC117848567 (protein argonaute 1B)
